Organism: Ureibacillus thermophilus. Proteins placed by automatic annotation (unreviewed entries).

Member: 3-hydroxyacyl-CoA dehydrogenase (EC 1.1.1.35). Genes: DKZ56_12845 (A0A4P6UUZ9)
  a (3S)-3-hydroxyacyl-CoA + NAD(+) = a 3-oxoacyl-CoA + NADH + H(+) [RHEA:22432]

Pathway: fatty acid beta-oxidation (lipid metabolism) in Ureibacillus thermophilus.
